Organism: Carpinus fangiana
Source: MapMan bin assignment (PLAZA 5.0)

Genes assigned to this bin (1):
- Cfa000833

MapMan bin: Lipid metabolism > sphingolipid biosynthesis > sphingosine transfer protein
Identifier: 5.4.7
Parent bin: Lipid metabolism > sphingolipid biosynthesis
